# One carbon pool by folate - Haloimpatiens sporogenes
KEGG pathway hspg00670
Organism: Haloimpatiens sporogenes (Prokaryotes > Bacteria > Clostridia > Haloimpatiens)
Genes are placed on KEGG's reference pathway by orthology. The organism may not use every step.
Only part of this genome's gene assignments is listed here.
Class: Metabolism > Metabolism of cofactors and vitamins

Reactions:
- L-Methionine => S-Adenosyl-L-methionine. Orthophosphate + Diphosphate + S-Adenosyl-L-methionine <=> ATP + L-Methionine + H2O (R00177, EC 2.5.1.6). Catalysed by S-adenosylmethionine synthetase: metK (ACER0A_009880).
